Organism: Thermomonospora echinospora. Proteins placed by automatic annotation (unreviewed entries).

Other members. Genes: SAMN04489712_103298 (A0A1H5XKP6)

Pathway: L-ascorbate biosynthesis (cofactor biosynthesis) in Thermomonospora echinospora.
